A KEGG organism pathway
Organism: Streptococcus suivaginalis (Prokaryotes > Bacteria > Bacilli > Streptococcus)
Genes are placed on KEGG's reference pathway by orthology. The organism may not use every step.
Only part of this genome's gene assignments is listed here.

Reactions:
- L-Tyrosine => L-Tyrosyl-tRNA(Tyr). ATP + L-Tyrosine + tRNA(Tyr) <=> AMP + Diphosphate + L-Tyrosyl-tRNA(Tyr) (R02918, EC 6.1.1.1). Catalysed by tyrosyl-tRNA synthetase: tyrS (PXH68_00605).
- L-Alanine => L-Alanyl-tRNA. ATP + L-Alanine + tRNA(Ala) <=> AMP + Diphosphate + L-Alanyl-tRNA (R03038, EC 6.1.1.7). Catalysed by alanyl-tRNA synthetase: alaS (PXH68_05820).
- L-Arginine => L-Arginyl-tRNA(Arg). ATP + L-Arginine + tRNA(Arg) <=> AMP + Diphosphate + L-Arginyl-tRNA(Arg) (R03646, EC 6.1.1.19). Catalysed by arginyl-tRNA synthetase: argS (PXH68_09450).
- L-Asparagine => L-Asparaginyl-tRNA(Asn). ATP + L-Asparagine + tRNA(Asn) <=> AMP + Diphosphate + L-Asparaginyl-tRNA(Asn) (R03648, EC 6.1.1.22). Catalysed by asparaginyl-tRNA synthetase: asnS (PXH68_03050).
- L-Asparaginyl-tRNA(Asn) => L-Aspartyl-tRNA(Asn). L-Asparaginyl-tRNA(Asn) + L-Glutamate + Orthophosphate + ADP <=> L-Aspartyl-tRNA(Asn) + L-Glutamine + ATP + H2O (R04212, EC 6.3.5.6). Catalysed by aspartyl-tRNA(Asn)/glutamyl-tRNA(Gln) amidotransferase subunit A: gatA (PXH68_07665); aspartyl-tRNA(Asn)/glutamyl-tRNA(Gln) amidotransferase subunit B: gatB (PXH68_07660); aspartyl-tRNA(Asn)/glutamyl-tRNA(Gln) amidotransferase subunit C: gatC (PXH68_07670).
- L-Cysteine => L-Cysteinyl-tRNA(Cys). ATP + L-Cysteine + tRNA(Cys) <=> AMP + Diphosphate + L-Cysteinyl-tRNA(Cys) (R03650, EC 6.1.1.16). Catalysed by cysteinyl-tRNA synthetase: cysS (PXH68_08180).
- L-Glutamate => L-Glutamyl-tRNA(Gln). ATP + L-Glutamate + tRNA(Gln) <=> AMP + Diphosphate + L-Glutamyl-tRNA(Gln) (R03651, EC 6.1.1.24). Catalysed by nondiscriminating glutamyl-tRNA synthetase: gltX (PXH68_08750).
- Glutaminyl-tRNA => L-Glutamyl-tRNA(Gln). Glutaminyl-tRNA + L-Glutamate + Orthophosphate + ADP <=> L-Glutamyl-tRNA(Gln) + L-Glutamine + ATP + H2O (R03905, EC 6.3.5.7). Catalysed by aspartyl-tRNA(Asn)/glutamyl-tRNA(Gln) amidotransferase subunit A: gatA; aspartyl-tRNA(Asn)/glutamyl-tRNA(Gln) amidotransferase subunit B: gatB; aspartyl-tRNA(Asn)/glutamyl-tRNA(Gln) amidotransferase subunit C: gatC.
- Glycine => Glycyl-tRNA(Gly). ATP + Glycine + tRNA(Gly) <=> AMP + Diphosphate + Glycyl-tRNA(Gly) (R03654, EC 6.1.1.14). Catalysed by glycyl-tRNA synthetase alpha chain: glyQ (PXH68_07465); glycyl-tRNA synthetase beta chain: glyS (PXH68_07460).
- L-Histidine => L-Histidyl-tRNA(His). ATP + L-Histidine + tRNA(His) <=> AMP + Diphosphate + L-Histidyl-tRNA(His) (R03655, EC 6.1.1.21). Catalysed by histidyl-tRNA synthetase: hisS (PXH68_01250).
- L-Isoleucine => L-Isoleucyl-tRNA(Ile). ATP + L-Isoleucine + tRNA(Ile) <=> AMP + Diphosphate + L-Isoleucyl-tRNA(Ile) (R03656, EC 6.1.1.5). Catalysed by isoleucyl-tRNA synthetase: ileS (PXH68_02350).
- L-Leucine => L-Leucyl-tRNA. ATP + L-Leucine + tRNA(Leu) <=> AMP + Diphosphate + L-Leucyl-tRNA (R03657, EC 6.1.1.4). Catalysed by leucyl-tRNA synthetase: leuS (PXH68_09030).
- L-Lysine => L-Lysyl-tRNA. ATP + L-Lysine + tRNA(Lys) <=> AMP + Diphosphate + L-Lysyl-tRNA (R03658, EC 6.1.1.6). Catalysed by lysyl-tRNA synthetase, class II: lysS (PXH68_02740).
- L-Methionine => L-Methionyl-tRNA. ATP + L-Methionine + tRNA(Met) <=> AMP + Diphosphate + L-Methionyl-tRNA (R03659, EC 6.1.1.10). Catalysed by methionyl-tRNA synthetase: metG (PXH68_05875).
- L-Methionyl-tRNA + 10-Formyltetrahydrofolate <=> Tetrahydrofolate + N-Formylmethionyl-tRNA (R03940, EC 2.1.2.9). Catalysed by methionyl-tRNA formyltransferase: fmt (PXH68_02050).
- L-Phenylalanine => L-Phenylalanyl-tRNA(Phe). ATP + L-Phenylalanine + tRNA(Phe) <=> AMP + Diphosphate + L-Phenylalanyl-tRNA(Phe) (R03660, EC 6.1.1.20). Catalysed by phenylalanyl-tRNA synthetase alpha chain: pheS (PXH68_05590); phenylalanyl-tRNA synthetase beta chain: pheT (PXH68_05585).
- L-Serine => L-Seryl-tRNA(Ser). ATP + L-Serine + tRNA(Ser) <=> AMP + Diphosphate + L-Seryl-tRNA(Ser) (R03662, EC 6.1.1.11). Catalysed by seryl-tRNA synthetase: serS (PXH68_01725).
- L-Threonine => L-Threonyl-tRNA(Thr). ATP + L-Threonine + tRNA(Thr) <=> AMP + Diphosphate + L-Threonyl-tRNA(Thr) (R03663, EC 6.1.1.3). Catalysed by threonyl-tRNA synthetase: thrS (PXH68_06410).
- L-Tryptophan => L-Tryptophanyl-tRNA(Trp). ATP + L-Tryptophan + tRNA(Trp) <=> AMP + Diphosphate + L-Tryptophanyl-tRNA(Trp) (R03664, EC 6.1.1.2). Catalysed by tryptophanyl-tRNA synthetase: trpS (PXH68_09790).
- L-Aspartate => L-Aspartyl-tRNA(Asp). tRNA(Asp) + L-Aspartate + ATP <=> L-Aspartyl-tRNA(Asp) + Diphosphate + AMP (R05577, EC 6.1.1.12). Catalysed by aspartyl-tRNA synthetase: aspS (PXH68_09500).
- L-Glutamate => L-Glutamyl-tRNA(Glu). tRNA(Glu) + L-Glutamate + ATP <=> L-Glutamyl-tRNA(Glu) + Diphosphate + AMP (R05578, EC 6.1.1.24). Catalysed by nondiscriminating glutamyl-tRNA synthetase: gltX.
- L-Serine => L-Seryl-tRNA(Sec). ATP + L-Serine + tRNA(Sec) <=> AMP + Diphosphate + L-Seryl-tRNA(Sec) (R08218, EC 6.1.1.11). Catalysed by seryl-tRNA synthetase: serS.

Other genes on the map:
- PXH68_00110: tRNA-Asp [K14221]
- PXH68_00525: tRNA-Glu [K14224]
- PXH68_00520: tRNA-Ile [K14227]
- PXH68_00540: tRNA-Phe [K14231]
- PXH68_04130: tRNA-Tyr [K14236]

The pathway described above: Aminoacyl-tRNA biosynthesis - Streptococcus suivaginalis
KEGG pathway ssuv00970
Class: Genetic Information Processing > Translation
